# CARBOHYDRATE-BINDING_MODULES_CBM53

Organism: Gossypium arboreum
Source: PlantGSEA

CBM53 Carbohydrate-Binding Modules

Genes (2):
Cotton_A_04683, Cotton_A_25631
